Organism: Chromobacterium sinusclupearum. Proteins placed by automatic annotation (unreviewed entries).

Member. Genes: hypF (C2134_12395, A0A2K4MNA7)
  C-terminal L-cysteinyl-[HypE protein] + carbamoyl phosphate + ATP + H2O = C-terminal S-carboxamide-L-cysteinyl-[HypE protein] + AMP + phosphate + diphosphate + H(+) [RHEA:55636]

Pathway: [NiFe] hydrogenase maturation (protein modification) in Chromobacterium sinusclupearum.
